Organism: Dehalogenimonas alkenigignens. Proteins placed by automatic annotation (unreviewed entries).

Sub-pathway: D-glyceraldehyde 3-phosphate and beta-D-fructose 6-phosphate from D-ribose 5-phosphate and D-xylulose 5-phosphate (non-oxidative stage)
Step 2 of 3: transaldolase (EC 2.2.1.2). Genes: tal (DEALK_04140, A0A0W0GG97)
  D-sedoheptulose 7-phosphate + D-glyceraldehyde 3-phosphate = D-erythrose 4-phosphate + beta-D-fructose 6-phosphate [RHEA:17053]

Pathway: pentose phosphate pathway (carbohydrate degradation) in Dehalogenimonas alkenigignens.
